UMP biosynthesis via de novo pathway in Catenovulum maritimum

Class: Pyrimidine metabolism. Proteins placed by automatic annotation (unreviewed entries).

Sub-pathway: (S)-dihydroorotate from bicarbonate
Step 1 of 3: carbamoyl-phosphate synthase (glutamine-hydrolyzing) (EC 6.3.5.5); glutaminase (EC 3.5.1.2). Genes: carA (XM47_09205, A0A0J8GRU8)
  hydrogencarbonate + L-glutamine + 2 ATP + H2O = carbamoyl phosphate + L-glutamate + 2 ADP + phosphate + 2 H(+) [RHEA:18633]
  L-glutamine + H2O = L-glutamate + NH4(+) [RHEA:15889]
Step 1 of 3: carbamoyl-phosphate synthase (glutamine-hydrolyzing) (EC 6.3.5.5); carbamoyl-phosphate synthase (ammonia) (EC 6.3.4.16). Genes: carB (XM47_09200, A0A0J8GW58)
  hydrogencarbonate + L-glutamine + 2 ATP + H2O = carbamoyl phosphate + L-glutamate + 2 ADP + phosphate + 2 H(+) [RHEA:18633]
  hydrogencarbonate + NH4(+) + 2 ATP = carbamoyl phosphate + 2 ADP + phosphate + 2 H(+) [RHEA:18029]
Step 2 of 3: aspartate carbamoyltransferase (EC 2.1.3.2). Genes: XM47_04615 (A0A0J8GZV2)
  carbamoyl phosphate + L-aspartate = N-carbamoyl-L-aspartate + phosphate + H(+) [RHEA:20013]
Step 3 of 3: dihydroorotase (EC 3.5.2.3). Genes: pyrC (XM47_16785, A0A0J8JHQ8)
  (S)-dihydroorotate + H2O = N-carbamoyl-L-aspartate + H(+) [RHEA:24296]

Sub-pathway: orotate from (S)-dihydroorotate (quinone route)
Step 1 of 1: dihydroorotate dehydrogenase (quinone) (EC 1.3.5.2). Genes: pyrD (XM47_12140, A0A0J8GVU6)
  (S)-dihydroorotate + a quinone = orotate + a quinol [RHEA:30187]

Sub-pathway: UMP from orotate
Step 1 of 2: orotate phosphoribosyltransferase (EC 2.4.2.10). Genes: pyrE (XM47_05205, A0A0J8GY58)
  orotidine 5'-phosphate + diphosphate = orotate + 5-phospho-alpha-D-ribose 1-diphosphate [RHEA:10380]
Step 2 of 2: orotidine-5'-phosphate decarboxylase (EC 4.1.1.23). Genes: pyrF (XM47_02955, A0A0J8JPE7)
  orotidine 5'-phosphate + H(+) = UMP + CO2 [RHEA:11596]
